# Staphylococcus hominis SH 2.8

Carbohydrate-active enzymes of this genome, by CAZy family (locus or protein name [GenBank protein]).
Taxonomy ID: 1290
Lineage: cellular organisms; Bacteria; Bacillati; Bacillota; Bacilli; Caryophanales; Staphylococcaceae; Staphylococcus
Glycoside Hydrolases (GH) in 11 proteins; GlycosylTransferases (GT) in 16 proteins; Carbohydrate Esterases (CE) in 1 proteins; Carbohydrate-Binding Modules (CBM) in 4 proteins

GH1 (1): O2610_03490 (LacG) [XVO37426.1]
GH13 (2): O2610_10845 (TreC) [XVO36314.1]; O2610_06285 [XVO35483.1]
GH32 (1): O2610_04210 [XVO37166.1]
GH73 (5): O2610_01400 [XVO36651.1]; O2610_05090 [XVO37288.1]; O2610_07870 [XVO35778.1]; O2610_02995 [XVO36953.1]; O2610_08590 [XVO35918.1]
GHnc (2): O2610_02365 [XVO36835.1]; O2610_03960 [XVO37125.1]
GT2 (4): O2610_09675 [XVO36123.1]; O2610_09940 [XVO36172.1]; O2610_00620 [XVO36513.1]; O2610_09925 [XVO36169.1]
GT4 (4): O2610_02750 [XVO36906.1]; O2610_01800 [XVO36725.1]; O2610_06485 (BshA) [XVO35521.1]; O2610_10270 [XVO36231.1]
GT26 (1): O2610_09960 [XVO36174.1]
GT28 (2): O2610_08710 [XVO35940.1]; O2610_06650 [XVO35552.1]
GT51 (3): O2610_04580 (SgtB) [XVO37232.1]; O2610_05265 [XVO37322.1]; O2610_06525 [XVO35529.1]
GT119 (2): O2610_04015 [XVO37135.1]; O2610_08275 [XVO35856.1]
CE9 (1): O2610_01120 (NagA) [XVO36602.1]
CBM50 (2): O2610_06385 (EbpS) [XVO35502.1]; O2610_09435 [XVO36075.1]
CBM50+CBM50 (1): O2610_09850 [XVO36154.1]
CBM50+CBM50+CBM50 (1): O2610_10895 [XVO36322.1]